RNA biosynthesis > transcriptional regulation > GRF-GIF transcription factor complex > cofactor component GIF
Carpinus fangiana, MapMan bin assignment (PLAZA 5.0)

Identifier: 15.5.50.2
Parent bin: RNA biosynthesis > transcriptional regulation > GRF-GIF transcription factor complex

Genes assigned to this bin (1):
- Cfa006389
